Oxidoreductases: acting on the CH-NH group of donors (EC 1.5) in the metabolic network rhea_CHLAA of Chloroflexus aurantiacus (strain ATCC 29366 / DSM 635 / J-10-fl)

- methylenetetrahydrofolate dehydrogenase (NADP(+)): (6R)-5,10-methylene-5,6,7,8-tetrahydrofolate + NADP(+) <=> (6R)-5,10-methenyltetrahydrofolate + NADPH [generic compartment 1]. Genes: Caur_3281. EC 1.5.1.5
